Steroid biosynthesis in Grantiella picta

Class: Lipid metabolism. Proteins placed by automatic annotation (unreviewed entries).

Other members. Genes: Cyp17a1 (GRAPIC_R01742, A0A7K6EQ59)
